One subsystem of EMBL GEMs Enterococcus rivorum LMG 25899, a genome-scale metabolic model of Enterococcus rivorum LMG 25899: 79 reactions and 72 genes.
The model file names no subsystems; reactions are grouped by the subsystem or pathway that their identifiers have in BiGG, VMH, KEGG or MetaCyc, so a group may be only a fragment of its pathway.

1. S-Propane-1,2-diol facilitated transport
   (S)-Propane-1,2-diol [extracellular space] <-> (S)-Propane-1,2-diol [cytosol]

2. Lacaldehyde reductase (S-propane-1,2-diol forming), EC 1.1.1.77
   H+ + L-Lactaldehyde + Nicotinamide adenine dinucleotide - reduced <-> (S)-Propane-1,2-diol + Nicotinamide adenine dinucleotide  (cytosol)
   Genes: WP_069698065.1

3. 2-dehydro-D-gluconate reductase (NADH)
   H+ + Nicotinamide adenine dinucleotide - reduced + 2-Dehydro-D-gluconate -> D-Gluconate + Nicotinamide adenine dinucleotide  (cytosol)
   Genes: WP_069698707.1

4. 5-dehydro-D-gluconate reductase, EC 1.1.1.69
   5-Dehydro-D-gluconate + H+ + Nicotinamide adenine dinucleotide phosphate - reduced <-> D-Gluconate + Nicotinamide adenine dinucleotide phosphate  (cytosol)
   Genes: WP_069699594.1

5. Gluconokinase, EC 2.7.1.12
   ATP + D-Gluconate -> 6-Phospho-D-gluconate + ADP + H+  (cytosol)
   Genes: WP_069698506.1

6. 2-dehydro-D-gluconate reductase (NADPH), EC 1.1.1.215
   H+ + Nicotinamide adenine dinucleotide phosphate - reduced + 2-Dehydro-D-gluconate -> D-Gluconate + Nicotinamide adenine dinucleotide phosphate  (cytosol)
   Genes: WP_069698707.1

7. Arabinose-5-phosphate isomerase, EC 5.3.1.13
   D-Ribulose 5-phosphate <-> D-Arabinose 5-phosphate  (cytosol)

8. Arbutin 6-phosphate glucohydrolase, EC 3.2.1.86
   Arbutin 6-phosphate + H2O -> D-Glucose 6-phosphate + Hydroquinone  (cytosol)
   Genes: WP_069696972.1 or WP_069699224.1

9. Phosphoglucomutase, EC 5.4.2.5
   D-Glucose 1-phosphate <-> D-Glucose 6-phosphate  (cytosol)
   Genes: WP_069699118.1 or WP_069699395.1

10. Alpha,alpha-trehalose-phosphate synthase (UDP-forming), EC 2.4.1.15
   D-Glucose 6-phosphate + UDPglucose -> H+ + Alpha,alpha'-Trehalose 6-phosphate + UDP  (cytosol)

11. Trehalose-6-phosphate hydrolase, EC 3.2.1.93
   H2O + Alpha,alpha'-Trehalose 6-phosphate -> D-Glucose 6-phosphate + D-Glucose  (cytosol)
   Genes: WP_069698053.1

12. Xylose isomerase, EC 5.3.1.5
   D-Glucose <-> D-Fructose  (cytosol)
   Genes: WP_069698279.1

13. Hexokinase (D-fructose:ATP), EC 2.7.1.4
   ATP + D-Fructose -> ADP + D-Fructose 6-phosphate + H+  (cytosol)
   Genes: WP_069697102.1

14. D-fructose 6-phosphate phosphatase
   D-Fructose 6-phosphate + H2O -> D-Fructose + Phosphate  (cytosol)
   Genes: WP_069697985.1

15. Mannitol-1-phosphate 5-dehydrogenase, EC 1.1.1.17
   D-Mannitol 1-phosphate + Nicotinamide adenine dinucleotide <-> D-Fructose 6-phosphate + H+ + Nicotinamide adenine dinucleotide - reduced  (cytosol)
   Genes: WP_069697670.1

16. Mannose-6-phosphate isomerase, EC 5.3.1.8
   D-Mannose 6-phosphate <-> D-Fructose 6-phosphate  (cytosol)
   Genes: WP_069698653.1 or WP_069699814.1

17. N-acetylmuramate 6-phosphate hydrolase, EC 4.2.1.126
   N-acetylmuramate 6-phosphate + H2O -> N-Acetyl-D-glucosamine 6-phosphate + D-Lactate  (cytosol)
   Genes: WP_069697962.1

18. N-acetylglucosamine-6-phosphate deacetylase, EC 3.5.1.25
   N-Acetyl-D-glucosamine 6-phosphate + H2O -> Acetate + D-Glucosamine 6-phosphate  (cytosol)
   Genes: WP_069697730.1

19. Glucosamine-6-phosphate deaminase, EC 3.5.99.6
   D-Glucosamine 6-phosphate + H2O -> D-Fructose 6-phosphate + Ammonium  (cytosol)
   Genes: WP_069698726.1

20. N-acetylmannosamine 6-phosphate epimerase, EC 5.1.3.9
   N-Acetyl-D-mannosamine 6-phosphate <-> N-Acetyl-D-glucosamine 6-phosphate  (cytosol)
   Genes: WP_069700107.1

21. Adenosine hydrolase, EC 3.2.2.8
   Adenosine + H2O -> Adenine + D-Ribose  (cytosol)
   Genes: WP_069697194.1

22. Ribokinase, EC 2.7.1.15
   ATP + D-Ribose -> ADP + H+ + Alpha-D-Ribose 5-phosphate  (cytosol)
   Genes: WP_069697191.1

23. Phosphopentomutase, EC 5.4.2, 5.4.2.2, 5.4.2.7
   Alpha-D-Ribose 1-phosphate <-> Alpha-D-Ribose 5-phosphate  (cytosol)
   Genes: WP_069697090.1

24. Ribose 5-phosphate phosphatase
   H2O + Alpha-D-Ribose 5-phosphate -> Phosphate + D-Ribose  (cytosol)
   Genes: WP_069697985.1

25. Alcohol dehydrogenase (butanol), EC 1.1.1, 1.1.1.-
   Nicotinamide adenine dinucleotide + Butanol <-> Butanal + H+ + Nicotinamide adenine dinucleotide - reduced  (cytosol)
   Genes: WP_069697141.1

26. Aldehyde dehydrogenase (butanal, NAD)
   Butanal + H2O + Nicotinamide adenine dinucleotide -> Butyrate (n-C4:0) + 2 H+ + Nicotinamide adenine dinucleotide - reduced  (cytosol)
   Genes: WP_069699379.1

27. Butyraldehyde:ferredoxin oxidoreductase
   Butanal + H2O + Ferredoxin (oxidized form 4:2) <-> Butyrate (n-C4:0) + 3 H+ + Ferredoxin (reduced form 4:2)  (cytosol)

28. Pyruvate synthase
   2-Oxobutanoate + Coenzyme A + Ferredoxin (oxidized form 4:2) <-> CO2 + H+ + Propanoyl-CoA + Ferredoxin (reduced form 4:2)  (cytosol)

29. 3-methyl-2-oxobutanoate dehydrogenase (ferredoxin)
   3-Methyl-2-oxobutanoate + Coenzyme A + Ferredoxin (oxidized form 4:2) <-> CO2 + H+ + Isobutyryl-CoA + Ferredoxin (reduced form 4:2)  (cytosol)

30. Phosphate acetyltransferase, EC 2.3.1.8
   Phosphate + Propanoyl-CoA -> Coenzyme A + Propanoyl phosphate  (cytosol)
   Genes: WP_069699227.1

31. Propionate kinase, EC 2.7.2.15
   ADP + Propanoyl phosphate <-> ATP + Propionate (n-C3:0)  (cytosol)
   Genes: WP_069697872.1

32. Acetate-CoA ligase (ADP-forming), EC 6.2.1.13
   ATP + Coenzyme A + Propionate (n-C3:0) -> ADP + Phosphate + Propanoyl-CoA  (cytosol)

33. Allantoate amidohydrolase, EC 3.5.3.9
   Allantoate + 2 H+ + 2 H2O -> CO2 + 2 Ammonium + (-)-Ureidoglycolate  (cytosol)
   Genes: WP_069697959.1

34. N-acetyl-D-mannosamine kinase, EC 2.7.1.60
   N-Acetyl-D-mannosamine + ATP -> N-Acetyl-D-mannosamine 6-phosphate + ADP + H+  (cytosol)
   Genes: WP_069698994.1

35. L-fucose isomerase, EC 5.3.1.3
   D Arabinose <-> D-Ribulose  (cytosol)
   Genes: WP_069698186.1

36. Arginine deiminase, EC 3.5.3.6
   L-Arginine + H2O -> L-Citrulline + Ammonium  (cytosol)
   Genes: WP_069697544.1

37. L-ascorbate 6-phosphate lactonase, EC 3.1.1.-
   L-ascorbate-6-phosphate + H2O -> 3-keto-L-gulonate-6-phosphate + H+  (cytosol)
   Genes: WP_069697859.1

38. 3-keto-L-gulonate 6-phosphate decarboxylase, EC 4.1.1.85
   3-keto-L-gulonate-6-phosphate + H+ -> CO2 + L-Xylulose 5-phosphate  (cytosol)
   Genes: WP_069697862.1

39. L-xylulose 5-phosphate 3-epimerase, EC 5.1.3.22
   L-Xylulose 5-phosphate -> L-Ribulose 5-phosphate  (cytosol)
   Genes: WP_069697863.1 or WP_084387025.1

40. L-ribulose-phosphate 4-epimerase, EC 5.1.3.4
   L-Ribulose 5-phosphate <-> D-Xylulose 5-phosphate  (cytosol)
   Genes: WP_069698206.1 or WP_069698756.1 or WP_084387025.1

41. 6-phospho-beta-glucosidase
   H2O + 6pgg c -> D-Glucose 6-phosphate + D-Glucose  (cytosol)
   Genes: WP_069696972.1 or WP_069699224.1

42. Cytidine hydrolase, EC 3.2.2.8
   Cytidine + H2O -> Cytosine + D-Ribose  (cytosol)
   Genes: WP_069697194.1

43. Deoxyribokinase, EC 2.7.1.15
   ATP + Deoxyribose -> 2-Deoxy-D-ribose 5-phosphate + ADP + H+  (cytosol)
   Genes: WP_069697191.1

44. Deoxyribose-phosphate aldolase, EC 4.1.2.4
   2-Deoxy-D-ribose 5-phosphate -> Acetaldehyde + Glyceraldehyde 3-phosphate  (cytosol)
   Genes: WP_069697096.1 or WP_069697880.1

45. Aldehyde dehydrogenase (acetaldehyde, NAD), EC 1.2.1.5
   Acetaldehyde + H2O + Nicotinamide adenine dinucleotide -> Acetate + 2 H+ + Nicotinamide adenine dinucleotide - reduced  (cytosol)
   Genes: WP_069699379.1

46. Tagatose-bisphosphate aldolase, EC 4.1.2.40
   D-Tagatose 1,6-biphosphate <-> Dihydroxyacetone phosphate + Glyceraldehyde 3-phosphate  (cytosol)
   Genes: WP_069697581.1

47. Alkaline phosphatase, EC 3.1.3.2
   Dihydroxyacetone phosphate + H2O -> Dihydroxyacetone + Phosphate  (cytosol)
   Genes: WP_084387001.1

48. Glycerol-3-phosphate dehydrogenase (NADP), EC 1.1.1.94
   Glycerol 3-phosphate + Nicotinamide adenine dinucleotide phosphate <-> Dihydroxyacetone phosphate + H+ + Nicotinamide adenine dinucleotide phosphate - reduced  (cytosol)
   Genes: WP_069698996.1

49. Phosphopentomutase 2 (deoxyribose), EC 5.4.2.7
   2-Deoxy-D-ribose 1-phosphate <-> 2-Deoxy-D-ribose 5-phosphate  (cytosol)
   Genes: WP_069697090.1

50. Beta-fructofuranosidase, EC 3.2.1.26
   H2O + Sucrose 6-phosphate -> D-Fructose + D-Glucose 6-phosphate  (cytosol)
   Genes: WP_069699638.1

51. Fructose-1-phosphate kinase, EC 2.7.1.56
   ATP + D-Fructose 1-phosphate -> ADP + D-Fructose 1,6-bisphosphate + H+  (cytosol)
   Genes: WP_069697947.1

52. A-galactosidase (melibiose), EC 3.2.1.22
   H2O + Melibiose -> D-Galactose + D-Glucose  (cytosol)
   Genes: WP_069698249.1

53. Galactokinase, EC 2.7.1.6
   ATP + D-Galactose <-> ADP + Alpha-D-Galactose 1-phosphate + H+  (cytosol)
   Genes: WP_069697218.1

54. Galactitol-1-phosphate dehydrogenase, EC 1.1.1.251, 1.1.1.
   Galactitol 1-phosphate + Nicotinamide adenine dinucleotide <-> H+ + Nicotinamide adenine dinucleotide - reduced + D-Tagatose 6-phosphate  (cytosol)
   Genes: WP_069698879.1

55. Phosphofructokinase, EC 2.7.1.56
   ATP + D-Tagatose 6-phosphate -> ADP + H+ + D-Tagatose 1,6-biphosphate  (cytosol)
   Genes: WP_069697582.1 or WP_069697706.1

56. Hydroxypyruvate reductase (NADH), EC 1.1.1.81
   H+ + Hydroxypyruvate + Nicotinamide adenine dinucleotide - reduced -> (R)-Glycerate + Nicotinamide adenine dinucleotide  (cytosol)
   Genes: WP_069698707.1

57. Hydroxypyruvate reductase (NADPH), EC 1.1.1.81
   H+ + Hydroxypyruvate + Nicotinamide adenine dinucleotide phosphate - reduced -> (R)-Glycerate + Nicotinamide adenine dinucleotide phosphate  (cytosol)
   Genes: WP_069698707.1

58. Ketoinositol reductase
   Myo-Inositol + Nicotinamide adenine dinucleotide phosphate <-> H+ + Nicotinamide adenine dinucleotide phosphate - reduced + 2-Inosose  (cytosol)
   Genes: WP_069697367.1 or WP_069699340.1

59. B-galactosidase, EC 3.2.1.23
   H2O + Lactose -> D-Galactose + D-Glucose  (cytosol)
   Genes: WP_069697978.1

60. B-galactosidase, EC 3.2.1.23
   H2O + Lactose -> D-Galactose + D-Glucose  (periplasm)
   Genes: WP_069697978.1

61. Lactaldehyde dehydrogenase, EC 1.2.1.22
   H2O + L-Lactaldehyde + Nicotinamide adenine dinucleotide -> 2 H+ + L-Lactate + Nicotinamide adenine dinucleotide - reduced  (cytosol)
   Genes: WP_069697141.1 or WP_069699379.1

62. 2-O-alpha-mannosyl-6-phosphate-D-glycerate hydrolase, EC 3.2.1.170
   H2O + 2(alpha-D-Mannosyl-6-phosphate)-D-glycerate -> (R)-Glycerate + D-Mannose 6-phosphate  (cytosol)
   Genes: WP_069697279.1

63. Mannose 6-phosphate phosphatase
   H2O + D-Mannose 6-phosphate -> D-Mannose + Phosphate  (cytosol)
   Genes: WP_069697985.1 or WP_069698120.1

64. Phosphomannomutase, EC 5.4.2.8
   D-Mannose 1-phosphate <-> D-Mannose 6-phosphate  (cytosol)
   Genes: WP_069698954.1

65. Maltodextrin glucosidase (maltoheptaose), EC 3.2.1.20
   H2O + Maltoheptaose -> D-Glucose + Maltohexaose  (cytosol)
   Genes: WP_069698053.1 or WP_069698249.1 or WP_069700122.1

66. Maltodextrin glucosidase (maltohexaose), EC 3.2.1.20
   H2O + Maltohexaose -> D-Glucose + Maltopentaose  (cytosol)
   Genes: WP_069698053.1 or WP_069698249.1 or WP_069700122.1

67. Maltodextrin glucosidase (maltopentaose), EC 3.2.1.74
   H2O + Maltopentaose -> D-Glucose + Maltotetraose  (cytosol)
   Genes: WP_069698053.1 or WP_069698249.1 or WP_069700122.1

68. Maltodextrin glucosidase (maltotetraose)
   H2O + Maltotetraose -> D-Glucose + Maltotriose  (cytosol)
   Genes: WP_069698053.1 or WP_069698249.1 or WP_069700122.1

69. Maltodextrin glucosidase (maltotriose), EC 3.2.1.20
   H2O + Maltotriose -> D-Glucose + Maltose  (cytosol)
   Genes: WP_069698053.1 or WP_069698249.1 or WP_069700122.1

70. 2-Oxobutanoate formate lyase, EC 2.3.1.54
   2-Oxobutanoate + Coenzyme A -> Formate + Propanoyl-CoA  (cytosol)
   Genes: WP_069699093.1 or (WP_069697378.1 and WP_084386990.1) or (WP_069699093.1 and WP_069699099.1) or (WP_069700133.1 and WP_069700134.1)

71. Phosphoglycolate phosphatase, EC 3.1.3.18
   2-Phosphoglycolate + H2O -> Glycolate + Phosphate  (cytosol)
   Genes: WP_069697296.1 or WP_069697655.1 or WP_069699395.1

72. Sucrose hydrolyzing enzyme, EC 3.2.1.48
   H2O + Sucrose -> D-Fructose + D-Glucose  (cytosol)
   Genes: WP_069698053.1 or WP_069699638.1

73. UDPglucose 4-epimerase, EC 5.1.3.2
   UDPglucose <-> UDPgalactose  (cytosol)
   Genes: WP_069697217.1 or WP_069698717.1 or WP_069698735.1

74. Uridine hydrolase, EC 3.2.2.3
   H2O + Uridine -> D-Ribose + Uracil  (cytosol)
   Genes: WP_069697194.1

75. Xylose isomerase, EC 5.3.1.5
   D-Xylose <-> D-Xylulose  (cytosol)
   Genes: WP_069698279.1

76. Xylulokinase, EC 2.7.1.17
   ATP + D-Xylulose -> ADP + H+ + D-Xylulose 5-phosphate  (cytosol)
   Genes: WP_069698284.1 or WP_069699595.1

77. Glycerol-3-phosphatase, EC 3.1.3.21
   Glycerol 3-phosphate + H2O -> Glycerol + Phosphate  (cytosol)
   Genes: WP_069697985.1

78. Glycerol dehydrogenase, EC 1.1.1.6
   Glycerol + Nicotinamide adenine dinucleotide -> Dihydroxyacetone + H+ + Nicotinamide adenine dinucleotide - reduced  (cytosol)
   Genes: WP_069697152.1 or WP_069698428.1 or WP_069699451.1

79. Glycerol kinase, EC 2.7.1.30
   ATP + Glycerol -> ADP + Glycerol 3-phosphate + H+  (cytosol)
   Genes: WP_069699170.1

Subsystem: Alternate Carbon Metabolism